Folate biosynthesis - Rhizobium esperanzae
KEGG pathway rez00790
Organism: Rhizobium esperanzae (Prokaryotes > Bacteria > Alphaproteobacteria > Rhizobium)
Derived from the reference map by orthology, which does not show that the pathway is active here.
Class: Metabolism > Metabolism of cofactors and vitamins

## Tetrahydrofolate biosynthesis, GTP => THF (module M00126, complete in this genome)
1. GTP => Formamidopyrimidine nucleoside triphosphate. GTP + H2O <=> Formamidopyrimidine nucleoside triphosphate (R00428, EC 3.5.4.16). Catalysed by GTP cyclohydrolase IA: folE (AMJ99_CH02331).
2. Formamidopyrimidine nucleoside triphosphate => 2,5-Diaminopyrimidine nucleoside triphosphate. Formamidopyrimidine nucleoside triphosphate + H2O <=> 2,5-Diaminopyrimidine nucleoside triphosphate + Formate (R05046, EC 3.5.4.16). Catalysed by GTP cyclohydrolase IA: folE.
3. 2,5-Diaminopyrimidine nucleoside triphosphate <=> 2,5-Diamino-6-(5'-triphosphoryl-3',4'-trihydroxy-2'-oxopentyl)-amino-4-oxopyrimidine (R05048, EC 3.5.4.16). Catalysed by GTP cyclohydrolase IA: folE.
4. 2,5-Diamino-6-(5'-triphosphoryl-3',4'-trihydroxy-2'-oxopentyl)-amino-4-oxopyrimidine => 7,8-Dihydroneopterin 3'-triphosphate. 7,8-Dihydroneopterin 3'-triphosphate + H2O <=> 2,5-Diamino-6-(5'-triphosphoryl-3',4'-trihydroxy-2'-oxopentyl)-amino-4-oxopyrimidine (R04639, EC 3.5.4.16). Catalysed by GTP cyclohydrolase IA: folE.
5. 7,8-Dihydroneopterin 3'-triphosphate => Dihydroneopterin phosphate. 7,8-Dihydroneopterin 3'-triphosphate + H2O <=> Dihydroneopterin phosphate + Diphosphate (R04638, EC 3.6.1.67). Catalysed by dihydroneopterin triphosphate diphosphatase: AMJ99_PA00024.
6. Dihydroneopterin phosphate => 7,8-Dihydroneopterin. Reaction R04621. No gene is listed for this step.
  Alternative to steps 5-6: 7,8-Dihydroneopterin 3'-triphosphate => 7,8-Dihydroneopterin. 7,8-Dihydroneopterin 3'-triphosphate + 3 H2O <=> 7,8-Dihydroneopterin + 3 Orthophosphate (R04620, EC 3.1.3.1). Catalysed by alkaline phosphatase: AMJ99_CH04382.
7. 7,8-Dihydroneopterin => 6-(Hydroxymethyl)-7,8-dihydropterin. 7,8-Dihydroneopterin <=> Glycolaldehyde + 6-(Hydroxymethyl)-7,8-dihydropterin (R03504, EC 4.1.2.25). Catalysed by 7,8-dihydroneopterin aldolase/epimerase/oxygenase: folB (AMJ99_CH02470).
8. 6-(Hydroxymethyl)-7,8-dihydropterin => 6-Hydroxymethyl-7,8-dihydropterin diphosphate. ATP + 6-(Hydroxymethyl)-7,8-dihydropterin <=> AMP + 6-Hydroxymethyl-7,8-dihydropterin diphosphate (R03503, EC 2.7.6.3). Catalysed by 2-amino-4-hydroxy-6-hydroxymethyldihydropteridine diphosphokinase: folK (AMJ99_CH02469).
9. From the product of step 7: 6-(Hydroxymethyl)-7,8-dihydropterin => Dihydropteroate. 6-(Hydroxymethyl)-7,8-dihydropterin + 4-Aminobenzoate <=> Dihydropteroate + H2O (R03066, EC 2.5.1.15). Catalysed by dihydropteroate synthase: folP (AMJ99_CH02471).
10. From the product of step 8: 6-Hydroxymethyl-7,8-dihydropterin diphosphate => Dihydropteroate. 6-Hydroxymethyl-7,8-dihydropterin diphosphate + 4-Aminobenzoate <=> Diphosphate + Dihydropteroate (R03067, EC 2.5.1.15). Catalysed by dihydropteroate synthase: folP.
11. Dihydropteroate => Dihydrofolate. ATP + Dihydropteroate + L-Glutamate <=> ADP + Orthophosphate + Dihydrofolate (R02237, EC 6.3.2.12, 6.3.2.17). Catalysed by dihydrofolate synthase / folylpolyglutamate synthase: folC (AMJ99_CH00024).
12. Dihydrofolate <=> Tetrahydrofolate. Tetrahydrofolate + NAD+ <=> Dihydrofolate + NADH + H+ (R00936, EC 1.5.1.3). Catalysed by dihydrofolate reductase: folA (AMJ99_CH02961). Alternatively: Tetrahydrofolate + NADP+ <=> Dihydrofolate + NADPH + H+ (R00939, EC 1.5.1.3). Catalysed by dihydrofolate reductase: folA.

## PreQ1 biosynthesis, GTP => 7-Aminomethyl-7-deazaguanine (module M00988, complete in this genome)
1. GTP => Formamidopyrimidine nucleoside triphosphate. Reaction R00428 (folE), as in step 1 of module M00126.
2. Formamidopyrimidine nucleoside triphosphate => 2,5-Diaminopyrimidine nucleoside triphosphate. Reaction R05046 (folE), as in step 2 of module M00126.
3. 2,5-Diaminopyrimidine nucleoside triphosphate => 2,5-Diamino-6-(5'-triphosphoryl-3',4'-trihydroxy-2'-oxopentyl)-amino-4-oxopyrimidine. Reaction R05048 (folE), as in step 3 of module M00126.
4. 2,5-Diamino-6-(5'-triphosphoryl-3',4'-trihydroxy-2'-oxopentyl)-amino-4-oxopyrimidine => 7,8-Dihydroneopterin 3'-triphosphate. Reaction R04639 (folE), as in step 4 of module M00126.
5. 7,8-Dihydroneopterin 3'-triphosphate => 6-Carboxy-5,6,7,8-tetrahydropterin. 7,8-Dihydroneopterin 3'-triphosphate + H2O <=> 6-Carboxy-5,6,7,8-tetrahydropterin + Acetaldehyde + Triphosphate (R09959, EC 4.1.2.50). Catalysed by 6-pyruvoyltetrahydropterin/6-carboxytetrahydropterin synthase: queD (AMJ99_CH03999).
6. 6-Carboxy-5,6,7,8-tetrahydropterin => 7-Carboxy-7-carbaguanine. 6-Carboxy-5,6,7,8-tetrahydropterin <=> 7-Carboxy-7-carbaguanine + Ammonia (R10002, EC 4.3.99.3). Catalysed by 7-carboxy-7-deazaguanine synthase: queE (AMJ99_CH04000).
7. 7-Carboxy-7-carbaguanine => 7-Cyano-7-carbaguanine. 2 ATP + Ammonia + 7-Carboxy-7-carbaguanine <=> 2 AMP + 2 Diphosphate + 7-Cyano-7-carbaguanine (R09978, EC 6.3.4.20). Catalysed by 7-cyano-7-deazaguanine synthase: queC-1 (AMJ99_CH03998), queC-2 (AMJ99_PB00017).
8. 7-Cyano-7-carbaguanine => 7-Aminomethyl-7-carbaguanine. 7-Aminomethyl-7-carbaguanine + 2 NADP+ <=> 7-Cyano-7-carbaguanine + 2 NADPH + 2 H+ (R07605, EC 1.7.1.13). Catalysed by 7-cyano-7-deazaguanine reductase: queF (AMJ99_CH03276).

## Molybdenum cofactor biosynthesis, GTP => molybdenum cofactor (module M00880, complete in this genome)
1. GTP => (8S)-3',8-Cyclo-7,8-dihydroguanosine 5'-triphosphate. GTP + S-Adenosyl-L-methionine + Reduced acceptor <=> (8S)-3',8-Cyclo-7,8-dihydroguanosine 5'-triphosphate + 5'-Deoxyadenosine + L-Methionine + Acceptor (R09394, EC 4.1.99.22). Catalysed by GTP 3',8-cyclase: moaA (AMJ99_CH02523).
2. (8S)-3',8-Cyclo-7,8-dihydroguanosine 5'-triphosphate => Precursor Z. (8S)-3',8-Cyclo-7,8-dihydroguanosine 5'-triphosphate + H2O <=> Precursor Z + Diphosphate (R11372, EC 4.6.1.17). Catalysed by cyclic pyranopterin monophosphate synthase: moaC (AMJ99_CH02305).
3. Precursor Z => Molybdopterin. Precursor Z + 2 Thiocarboxy-[sulfur-carrier protein] <=> Molybdopterin + 2 Sulfur-carrier protein (R09395, EC 2.8.1.12). Catalysed by molybdopterin synthase catalytic subunit: moaE (AMJ99_CH01597).
4. Molybdopterin => Adenylated molybdopterin. ATP + Molybdopterin <=> Diphosphate + Adenylated molybdopterin (R09726, EC 2.7.7.75). Catalysed by molybdopterin adenylyltransferase: moaB (AMJ99_CH00890).
5. Adenylated molybdopterin => Molybdoenzyme molybdenum cofactor. Adenylated molybdopterin + Molybdate <=> Molybdoenzyme molybdenum cofactor + AMP + H2O (R09735, EC 2.10.1.1). Catalysed by molybdopterin molybdotransferase: moeA (AMJ99_CH02306).

## Further reactions
  GTP => 2,5-Diamino-6-(5-phospho-D-ribosylamino)pyrimidin-4(3H)-one. GTP + 4 H2O <=> Formate + 2,5-Diamino-6-(5-phospho-D-ribosylamino)pyrimidin-4(3H)-one + 2 Orthophosphate (R00425, EC 3.5.4.25). Catalysed by 3,4-dihydroxy 2-butanone 4-phosphate synthase / GTP cyclohydrolase II: ribBA-2 (AMJ99_PB00154), ribBA-1 (AMJ99_CH00950).
  7,8-Dihydroneopterin 3'-triphosphate => 6-Pyruvoyltetrahydropterin. 7,8-Dihydroneopterin 3'-triphosphate <=> 6-Pyruvoyltetrahydropterin + Triphosphate (R04286, EC 4.2.3.12). Catalysed by 6-pyruvoyltetrahydropterin/6-carboxytetrahydropterin synthase: queD.
  7,8-Dihydroneopterin => 7,8-Dihydroxanthopterin. 7,8-Dihydroneopterin + Oxygen <=> 7,8-Dihydroxanthopterin + Formate + Glycolaldehyde (R11037, EC 1.13.11.81). Catalysed by 7,8-dihydroneopterin aldolase/epimerase/oxygenase: folB.
  7,8-Dihydroneopterin <=> 7,8-Dihydromonapterin (R11073, EC 5.1.99.8). Catalysed by 7,8-dihydroneopterin aldolase/epimerase/oxygenase: folB.
  Dihydrofolate <=> Folate. Dihydrofolate + NAD+ <=> Folate + NADH + H+ (R02235, EC 1.5.1.3). Catalysed by dihydrofolate reductase: folA.
  Folate => Tetrahydrofolate. Tetrahydrofolate + 2 NAD+ <=> Folate + 2 NADH + 2 H+ (R00937, EC 1.5.1.3). Catalysed by dihydrofolate reductase: folA.
  Tetrahydrofolate <=> THF-L-glutamate. ATP + Tetrahydrofolate + L-Glutamate <=> ADP + Orthophosphate + THF-L-glutamate (R00942, EC 6.3.2.17). Catalysed by dihydrofolate synthase / folylpolyglutamate synthase: folC.
  Folate => Tetrahydrofolate. Tetrahydrofolate + 2 NADP+ <=> Folate + 2 NADPH + 2 H+ (R00940, EC 1.5.1.3). Catalysed by dihydrofolate reductase: folA.
  Dihydrofolate <=> Folate. Dihydrofolate + NADP+ <=> Folate + NADPH + H+ (R02236, EC 1.5.1.3). Catalysed by dihydrofolate reductase: folA.
  Tetrahydrobiopterin => 4a-Hydroxytetrahydrobiopterin. L-Phenylalanine + Tetrahydrobiopterin + Oxygen <=> L-Tyrosine + 4a-Hydroxytetrahydrobiopterin (R07211, EC 1.14.16.1). Catalysed by phenylalanine-4-hydroxylase: phhA (AMJ99_CH01864).
  4a-Hydroxytetrahydrobiopterin => Dihydrobiopterin. 4a-Hydroxytetrahydrobiopterin <=> Dihydrobiopterin + H2O (R04734, EC 4.2.1.96). Catalysed by 4a-hydroxytetrahydrobiopterin dehydratase: AMJ99_CH04210.
  7,8-Dihydrobiopterin => Tetrahydrobiopterin. Tetrahydrobiopterin + NADP+ <=> 7,8-Dihydrobiopterin + NADPH + H+ (R11765, EC 1.5.1.3). Catalysed by dihydrofolate reductase: folA.
  Molybdoenzyme molybdenum cofactor => Guanylyl molybdenum cofactor. Molybdoenzyme molybdenum cofactor + GTP <=> Guanylyl molybdenum cofactor + Diphosphate (R11581, EC 2.7.7.77). Catalysed by molybdenum cofactor guanylyltransferase: mobA (AMJ99_CH02539).
  Molybdoenzyme molybdenum cofactor => Cytidylyl molybdenum cofactor. Molybdoenzyme molybdenum cofactor + CTP <=> Cytidylyl molybdenum cofactor + Diphosphate (R11582, EC 2.7.7.76). Catalysed by molybdenum cofactor cytidylyltransferase: AMJ99_CH02655.
  Chorismate => 4-Amino-4-deoxychorismate. Chorismate + L-Glutamine <=> 4-Amino-4-deoxychorismate + L-Glutamate (R01716, EC 2.6.1.85). Catalysed by para-aminobenzoate synthetase component I: AMJ99_CH03827.
  4-Amino-4-deoxychorismate => 4-Aminobenzoate. 4-Amino-4-deoxychorismate <=> 4-Aminobenzoate + Pyruvate (R05553, EC 4.1.3.38). Catalysed by 4-amino-4-deoxychorismate lyase: AMJ99_CH03828.
  THF-polyglutamate <=> THF-polyglutamate. ATP + THF-polyglutamate(n) + L-Glutamate <=> ADP + Orthophosphate + THF-polyglutamate(n+1) (R04241, EC 6.3.2.17). Catalysed by dihydrofolate synthase / folylpolyglutamate synthase: folC.

## Modules complete in this genome
  Tetrahydrofolate biosynthesis, GTP => THF (M00126)
  Molybdenum cofactor biosynthesis, GTP => molybdenum cofactor (M00880)
  PreQ1 biosynthesis, GTP => 7-Aminomethyl-7-deazaguanine (M00988)
